AMP biosynthesis via salvage pathway in Polyporus arcularius HHB13444

Class: Purine metabolism. Proteins placed by automatic annotation (unreviewed entries).

Sub-pathway: AMP from adenine
Step 1 of 1: adenine phosphoribosyltransferase (EC 2.4.2.7). Genes: K466DRAFT_586906 (A0A5C3PCW0)
  AMP + diphosphate = 5-phospho-alpha-D-ribose 1-diphosphate + adenine [RHEA:16609]

Sub-pathway: AMP from adenosine
Step 1 of 1: adenosine kinase (EC 2.7.1.20). Genes: K466DRAFT_573846 (A0A5C3PPA4)
  adenosine + ATP = AMP + ADP + H(+) [RHEA:20824]
